MapMan bin: RNA processing > RNA surveillance > mRNA deadenylation-dependent decay > mRNA decapping complex
Species: Petunia axillaris
Database: MapMan bin assignment (PLAZA 5.0)
Identifier: 16.4.2.2
Parent bin: RNA processing > RNA surveillance > mRNA deadenylation-dependent decay
Child terms with annotated genes: RNA processing > RNA surveillance > mRNA deadenylation-dependent decay > mRNA decapping complex > regulatory component DCP1 (2); RNA processing > RNA surveillance > mRNA deadenylation-dependent decay > mRNA decapping complex > hydrolase component DCP2 (1); RNA processing > RNA surveillance > mRNA deadenylation-dependent decay > mRNA decapping complex > scaffold component VCS (2)

RNA processing > RNA surveillance > mRNA deadenylation-dependent decay > mRNA decapping complex > regulatory component DCP1 (2):
Peaxi162Scf00091g00717, Peaxi162Scf00345g01029

RNA processing > RNA surveillance > mRNA deadenylation-dependent decay > mRNA decapping complex > hydrolase component DCP2 (1):
Peaxi162Scf01175g00019

RNA processing > RNA surveillance > mRNA deadenylation-dependent decay > mRNA decapping complex > scaffold component VCS (2):
Peaxi162Scf00006g00717 Peaxi162Scf00232g00036
